Carbon fixation in photosynthetic organisms - Sphingomonas rhizophila
KEGG pathway srhi00710
Organism: Sphingomonas rhizophila (Prokaryotes > Bacteria > Alphaproteobacteria > Sphingomonas)
The steps and any description are KEGG's general ones. This genome's genes are matched to them by orthology.
Class: Metabolism > Energy metabolism

CAM (Crassulacean acid metabolism), dark (module M00168, complete in this genome):
1. Phosphoenolpyruvate + CO2 => Oxaloacetate. Orthophosphate + Oxaloacetate <=> H2O + Phosphoenolpyruvate + CO2 (R00345, EC 4.1.1.31). Catalysed by phosphoenolpyruvate carboxylase: ppc (H9L12_04040).
2. Oxaloacetate => (S)-Malate. (S)-Malate + NAD+ <=> Oxaloacetate + NADH + H+ (R00342, EC 1.1.1.37). Catalysed by malate dehydrogenase: mdh (H9L12_08780).

Reductive pentose phosphate cycle (Calvin cycle) (module M00165, partly present):
1. CO2 + D-Ribulose 1,5-bisphosphate => 3-Phospho-D-glycerate. Reaction R00024. No gene is listed for this step.
2. 3-Phospho-D-glycerate => 3-Phospho-D-glyceroyl phosphate. ATP + 3-Phospho-D-glycerate <=> ADP + 3-Phospho-D-glyceroyl phosphate (R01512, EC 2.7.2.3). Catalysed by phosphoglycerate kinase: H9L12_05955.
3. 3-Phospho-D-glyceroyl phosphate => D-Glyceraldehyde 3-phosphate. Reaction R01061 or R01063. No gene is listed for this step.
4. D-Glyceraldehyde 3-phosphate <=> Glycerone phosphate (R01015, EC 5.3.1.1). Catalysed by triosephosphate isomerase (TIM): H9L12_05715.
5. D-Glyceraldehyde 3-phosphate + Glycerone phosphate => D-Fructose 1,6-bisphosphate. D-Fructose 1,6-bisphosphate <=> Glycerone phosphate + D-Glyceraldehyde 3-phosphate (R01068, EC 4.1.2.13). Catalysed by fructose-bisphosphate aldolase, class I: H9L12_05945.
6. D-Fructose 1,6-bisphosphate => D-Fructose 6-phosphate. D-Fructose 1,6-bisphosphate + H2O <=> D-Fructose 6-phosphate + Orthophosphate (R00762, EC 3.1.3.11). Catalysed by fructose-1,6-bisphosphatase II / sedoheptulose-1,7-bisphosphatase: glpX (H9L12_00440).
7. D-Fructose 6-phosphate + D-Glyceraldehyde 3-phosphate <=> D-Erythrose 4-phosphate + D-Xylulose 5-phosphate (R01067, EC 2.2.1.1). Catalysed by transketolase: tkt (H9L12_05965).
8. D-Erythrose 4-phosphate + Glycerone phosphate => Sedoheptulose 1,7-bisphosphate. Sedoheptulose 1,7-bisphosphate <=> Glycerone phosphate + D-Erythrose 4-phosphate (R01829, EC 4.1.2.13). Catalysed by fructose-bisphosphate aldolase, class I: H9L12_05945.
9. From the product of step 7: D-Erythrose 4-phosphate + D-Fructose 6-phosphate => Sedoheptulose 7-phosphate + D-Glyceraldehyde 3-phosphate. Sedoheptulose 7-phosphate + D-Glyceraldehyde 3-phosphate <=> D-Erythrose 4-phosphate + D-Fructose 6-phosphate (R08575, EC 2.2.1.2). Catalysed by transaldolase: fsa (H9L12_06765).
10. From the product of step 8: Sedoheptulose 1,7-bisphosphate => Sedoheptulose 7-phosphate. Sedoheptulose 1,7-bisphosphate + H2O <=> Sedoheptulose 7-phosphate + Orthophosphate (R01845, EC 3.1.3.11, 3.1.3.37). Catalysed by fructose-1,6-bisphosphatase II / sedoheptulose-1,7-bisphosphatase: glpX.
11. Sedoheptulose 7-phosphate + D-Glyceraldehyde 3-phosphate <=> D-Ribose 5-phosphate + D-Xylulose 5-phosphate (R01641, EC 2.2.1.1). Catalysed by transketolase: tkt.
12. D-Ribose 5-phosphate <=> D-Ribulose 5-phosphate (R01056, EC 5.3.1.6). Catalysed by ribose 5-phosphate isomerase B: rpiB (H9L12_06200).
13. From the product of step 11: D-Xylulose 5-phosphate => D-Ribulose 5-phosphate. D-Ribulose 5-phosphate <=> D-Xylulose 5-phosphate (R01529, EC 5.1.3.1). Catalysed by ribulose-phosphate 3-epimerase: H9L12_11485.
14. D-Ribulose 5-phosphate => D-Ribulose 1,5-bisphosphate. Reaction R01523. No gene is listed for this step.

Further reactions:
  Oxaloacetate => Phosphoenolpyruvate. ATP + Oxaloacetate <=> ADP + Phosphoenolpyruvate + CO2 (R00341, EC 4.1.1.49). Catalysed by phosphoenolpyruvate carboxykinase (ATP): H9L12_05580.
  (S)-Malate <=> Pyruvate + CO2. (S)-Malate + NADP+ <=> Pyruvate + CO2 + NADPH + H+ (R00216, EC 1.1.1.40). Catalysed by malate dehydrogenase (oxaloacetate-decarboxylating)(NADP+): H9L12_10865.

Modules complete in this genome:
  CAM (Crassulacean acid metabolism), dark (M00168)
